One subsystem of Gut microbiome atlas model msp_1202, a genome-scale metabolic model of unclassified Blautia (metagenomic species pangenome msp_1202): 19 reactions.
The model file names no subsystems; reactions are grouped by the subsystem or pathway that their identifiers have in BiGG, VMH, KEGG or MetaCyc, so a group may be only a fragment of its pathway.

reaction | equation | compartment | EC | gene rule | PMID
S-Adenosyl-L-homocysteine homocysteinylribohydrolase | H2O + S-Adenosyl-homocysteine <=> Adenine + S-Ribosylhomocysteine | cytosol | 3.2.2.9 | - | -
serine O-acetyltransferase | Acetyl-CoA + L-Serine => CoA + O-Acetyl-L-serine | cytosol | 2.3.1.30 | - | -
O3-Acetyl-L-serine acetate-lyase (adding hydrogen sulfide) | H2S + O-Acetyl-L-serine => Acetate + H+ + L-Cysteine | cytosol | 2.5.1.47, 2.5.1.65, 4.2.99.8 | - | -
O-Acetyl-L-homoserine succinate-lyase (adding cysteine) | L-Cysteine + O-Acetyl-L-homoserine <=> Acetate + Cystathionine | cytosol | 2.5.1.49, 4.2.99.9 | - | -
L-Cysteine L-homocysteine-lyase (deaminating) | H2O + L-Cysteine => NH3 + Pyruvate + H2S | cytosol | 4.1.99.1, 4.4.1.1, 4.4.1.8 | - | -
L-Cystine Lysteine-lyase (deaminating) | H2O + L-Cystine <=> NH3 + Pyruvate + Thiocysteine | cytosol | 4.4.1.1, 4.4.1.8 | - | -
O-Acetyl-L-homoserine acetate-lyase (adding methanethiol) | H2S + O-Acetyl-L-homoserine => Acetate + H+ + Homocysteine | cytosol | 2.5.1.49, 4.2.99.8, 4.2.99.10 | - | -
5-Methyltetrahydrofolate:L-homocysteine S-methyltransferase | 5-Methyltetrahydrofolate + Homocysteine => L-Methionine + Tetrahydrofolate | cytosol | 2.1.1.13, 2.1.1.14 | - | -
ATP:L-methione S-adenosyltransferase | H2O + ATP + L-Methionine <=> Phosphate + PPi + S-Adenosyl-L-methionine | cytosol | 2.5.1.6 | - | -
L-Cysteine:oxygen oxidoreductase | O2 + L-Cysteine => H+ + 3-Sulfinoalanine | cytosol | 1.13.11.20 | - | -
L-Cysteine:2-oxoglutarate aminotransferase | 2-Oxoglutarate + L-Cysteine <=> L-Glutamate + Mercaptopyruvate | cytosol | 2.6.1.3, 2.6.1.1 | - | -
L-Cysteate:2-oxoglutarate aminotransferase | 2-Oxoglutarate + L-Cysteate <=> L-Glutamate + 3-Sulfopyruvate | cytosol | 2.6.1.1 | - | -
3-Sulfino-L-alanine:2-oxoglutarate aminotransferase | L-Glutamate + 3-Sulfinopyruvate => 2-Oxoglutarate + 3-Sulfinoalanine | cytosol | 2.6.1.1 | - | -
3-Mercaptolactate:NAD+ oxidoreductase | NADH + H+ + Mercaptopyruvate => NAD + 3-Mercaptolactate | cytosol | 1.1.1.27 | - | -
L-Serine hydro-lyase (deaminating) | L-Serine <=> H2O + Dehydroalanine | cytosol | 4.3.1.17 | - | -
Acetyl-CoA:L-homoserine O-acetyltransferase | Acetyl-CoA + L-Homoserine => CoA + O-Acetyl-L-homoserine | cytosol | 2.3.1.31 | - | -
O-Acetyl-L-homoserine acetate-lyase (adding methanethiol) | H2S2O3 + O-Acetyl-L-homoserine + trdrd => Acetate + Sulfite + Homocysteine + trdox | cytosol | 2.5.1.49 | - | -
Succinyl-CoA:L-homoserine O-succinyltransferase | Succinyl-CoA + L-Homoserine => CoA + O-Succinyl-L-homoserine | cytosol | 2.3.1.46 | - | -
L-cysteate bisulfite-lyase (deaminating) | H2O + L-Cysteate => NH3 + Pyruvate + Sulfite | cytosol | 4.4.1.25 | - | -

Subsystem: Cysteine and methionine metabolism